A KEGG organism pathway
Organism: Trichoderma atroviride (Eukaryotes > Fungi > Ascomycetes > Sordariomycetes)
Derived from the reference map by orthology, which does not show that the pathway is active here.

[Reaction sequence 1]
1) (Glc)2 (GlcNAc)2 (Man)9 (Asn)1 => (Glc)1 (GlcNAc)2 (Man)9 (Asn)1. H2O + G00171 <=> D-Glucose + G00010 (R05980, EC 3.2.1.207). Catalysed by mannosyl-oligosaccharide alpha-1,3-glucosidase: TrAtP1_011421 (25785327).
2) (Glc)1 (GlcNAc)2 (Man)9 (Asn)1 => (GlcNAc)2 (Man)9 (Asn)1. H2O + G00010 <=> D-Glucose + G00011 (R05981, EC 3.2.1.207). Catalysed by mannosyl-oligosaccharide alpha-1,3-glucosidase: TrAtP1_011421.
3) (GlcNAc)2 (Man)9 (Asn)1 => (GlcNAc)2 (Man)8 (Asn)1. H2O + G00011 <=> D-Mannose + G10694 (R06722, EC 3.2.1.209). Catalysed by endoplasmic reticulum Man9GlcNAc2 1,2-alpha-mannosidase: TrAtP1_007784 (25778339).
4) (GlcNAc)2 (Man)8 (Asn)1 => (GlcNAc)2 (Man)5 (Asn)1. G10694 + 3 H2O <=> G00012 + 3 D-Mannose (R12479, EC 3.2.1.113). Catalysed by mannosyl-oligosaccharide alpha-1,2-mannosidase: TrAtP1_003856 (25774937), TrAtP1_000987 (25776294), TrAtP1_003412 (25776542), TrAtP1_008453 (25779672), TrAtP1_012847 (25784300), TrAtP1_010741 (25784932).
5) (GlcNAc)2 (Man)5 (Asn)1 => (GlcNAc)2 (Man)9 (Asn)1. GDP-D-mannose + G10694 <=> GDP + G01813 (R08599, EC 2.4.1.232). Catalysed by alpha 1,6-mannosyltransferase: TrAtP1_010807 (25775360), TrAtP1_012924 (25784343).

[Further reactions]
(Glc)3 (GlcNAc)2 (Man)9 (PP-Dol)1 + Protein asparagine => Dolichyl diphosphate + (Glc)3 (GlcNAc)2 (Man)9 (Asn)1. Protein asparagine + G00008 <=> Dolichyl diphosphate + G00009 (R05976, EC 2.4.99.18). Catalysed by dolichyl-diphosphooligosaccharide---protein glycosyltransferase subunit 1 (ribophorin I): TrAtP1_000776 (25781054); dolichyl-diphosphooligosaccharide---protein glycosyltransferase subunit 2 (ribophorin II): TrAtP1_006670 (25776318); dolichyl-diphosphooligosaccharide---protein glycosyltransferase subunit DAD1/OST2: TrAtP1_004294 (25775946); dolichyl-diphosphooligosaccharide---protein glycosyltransferase subunit 3/6: TrAtP1_003839 (25781988); dolichyl-diphosphooligosaccharide---protein glycosyltransferase subunit DDOST/WBP1: TrAtP1_012153 (25781175).
UDP-N-acetyl-D-glucosamine + N-Acetyl-D-glucosaminyldiphosphodolichol <=> UDP + N,N'-Chitobiosyldiphosphodolichol (R05970, EC 2.4.1.141). Catalysed by beta-1,4-N-acetylglucosaminyltransferase: TrAtP1_003212 (25780247); beta-1,4-N-acetylglucosaminyltransferase: TrAtP1_009374 (25779515).
GDP-D-mannose + N,N'-Chitobiosyldiphosphodolichol <=> GDP + G00003 (R05972, EC 2.4.1.142). Catalysed by beta-1,4-mannosyltransferase: TrAtP1_001336 (25775984).
GDP-D-mannose + G00003 <=> GDP + G00004 (R05973, EC 2.4.1.132). Catalysed by alpha-1,3/alpha-1,6-mannosyltransferase: TrAtP1_009364 (25786616).
G00005 + GDP-D-mannose <=> G10526 + GDP (R06127, EC 2.4.1.131). Catalysed by alpha-1,2-mannosyltransferase: TrAtP1_003740 (25784236).
G10526 + GDP-D-mannose <=> G00006 + GDP (R06128, EC 2.4.1.131). Catalysed by alpha-1,2-mannosyltransferase: TrAtP1_003740.
GDP-D-mannose + G00004 <=> GDP + G00005 (R06238, EC 2.4.1.257). Catalysed by alpha-1,3/alpha-1,6-mannosyltransferase: TrAtP1_009364.
Dolichyl phosphate D-mannose + G00006 <=> Dolichyl phosphate + G10595 (R06258, EC 2.4.1.258). Catalysed by alpha-1,3-mannosyltransferase: TrAtP1_007379 (25784624).
Dolichyl phosphate D-mannose + G10596 <=> Dolichyl phosphate + G10597 (R06260, EC 2.4.1.260). Catalysed by alpha-1,6-mannosyltransferase: TrAtP1_003472 (25786105).
Dolichyl phosphate D-mannose + G10597 <=> Dolichyl phosphate + G00007 (R06261, EC 2.4.1.261). Catalysed by alpha-1,2-mannosyltransferase: TrAtP1_007631 (25775100).

[Interactions and regulation (reference wiring, genes placed by orthology)]
TrAtP1_007784 is linked to TrAtP1_003856 group (TrAtP1_003856, TrAtP1_000987, TrAtP1_003412, TrAtP1_008453, TrAtP1_012847, TrAtP1_010741) (relation type not given).

[Other genes on the map]
TrAtP1_004198 (90959456): (RefSeq) uncharacterized protein [K05529; EC 2.4.1.232]
TrAtP1_004154 (25782054): mannan polymerase II complex MNN10 subunit [K05531; EC 2.4.1.-]
TrAtP1_010280 (25784711): mannan polymerase II complex MNN11 subunit [K05532; EC 2.4.1.-]
TrAtP1_001106 (25775320): mannan polymerase II complex ANP1 subunit [K05533; EC 2.4.1.-]
TrAtP1_003964 (25775463): (RefSeq) uncharacterized protein [K12373; EC 3.2.1.52]
TrAtP1_002234 (25783900): (RefSeq) uncharacterized protein [K12373; EC 3.2.1.52]
TrAtP1_013240 (25784344): (RefSeq) uncharacterized protein [K12373; EC 3.2.1.52]

The pathway described above: Various types of N-glycan biosynthesis - Trichoderma atroviride
KEGG pathway tatv00513
Class: Metabolism > Glycan biosynthesis and metabolism
